# Cell cycle organisation > organellar DNA replication > DNA recombination

Organism: Eragrostis curvula
Source: MapMan bin assignment (PLAZA 5.0)

Cell cycle organisation > organellar DNA replication > DNA recombination > recombination mediator (Whirly) (3):
EJB05_24406 EJB05_46305 EJB05_46306

Cell cycle organisation > organellar DNA replication > DNA recombination > recombination mediator (RAD52) (3):
EJB05_03617, EJB05_18245, EJB05_42194

Cell cycle organisation > organellar DNA replication > DNA recombination > Holliday junction resolvase (MOC1) (2):
EJB05_32358 EJB05_53235

Identifier: 13.5.7
Parent bin: Cell cycle organisation > organellar DNA replication
Child terms with annotated genes: Cell cycle organisation > organellar DNA replication > DNA recombination > recombination mediator (Whirly) (3); Cell cycle organisation > organellar DNA replication > DNA recombination > recombination mediator (RAD52) (3); Cell cycle organisation > organellar DNA replication > DNA recombination > Holliday junction resolvase (MOC1) (2)
